Organism: Cucumis sativus
Source: PlantRegMap
Method: promoter scan with the factor's binding motif, no further support

Genes with the motif in their promoter (1582):
Cucsa.098650, Cucsa.177330, Cucsa.057860, Cucsa.025240, Cucsa.316390, Cucsa.086890, Cucsa.135580, Cucsa.097360, Cucsa.076100, Cucsa.043160, Cucsa.122080, Cucsa.250240, Cucsa.303860, Cucsa.058430, Cucsa.126540, Cucsa.341130, Cucsa.204990, Cucsa.260010, Cucsa.034650, Cucsa.387080, Cucsa.129190, Cucsa.257380, Cucsa.201800, Cucsa.103260, Cucsa.362050,
Cucsa.002570, Cucsa.362490, Cucsa.370470, Cucsa.177060, Cucsa.143020, Cucsa.394560, Cucsa.102850, Cucsa.184930, Cucsa.083150, Cucsa.077070, Cucsa.236420, Cucsa.172230, Cucsa.228060.1, Cucsa.130790, Cucsa.022930, Cucsa.004540, Cucsa.095130, Cucsa.106170, Cucsa.065320, Cucsa.085650, Cucsa.250600, Cucsa.323230, Cucsa.313420, Cucsa.357340, Cucsa.284490,
Cucsa.056140, Cucsa.241770, Cucsa.083630, Cucsa.192290, Cucsa.065530, Cucsa.240280, Cucsa.312570, Cucsa.326140, Cucsa.078550, Cucsa.123080, Cucsa.027570, Cucsa.220380, Cucsa.112590, Cucsa.130280, Cucsa.144180, Cucsa.117000, Cucsa.318900, Cucsa.066550, Cucsa.043940, Cucsa.360960, Cucsa.250580, Cucsa.219520, Cucsa.362150, Cucsa.155020, Cucsa.017820,
Cucsa.198570, Cucsa.032440, Cucsa.341630, Cucsa.197970, Cucsa.012010, Cucsa.026890, Cucsa.248990, Cucsa.170370, Cucsa.303760, Cucsa.312260, Cucsa.323140, Cucsa.232390, Cucsa.377970, Cucsa.304260, Cucsa.285120, Cucsa.047530, Cucsa.052720, Cucsa.311870, Cucsa.251650, Cucsa.231960, Cucsa.250860, Cucsa.086360, Cucsa.312640, Cucsa.053330, Cucsa.004640,
Cucsa.160050, Cucsa.155720, Cucsa.373500, Cucsa.284450, Cucsa.151870, Cucsa.156940, Cucsa.172350, Cucsa.158630, Cucsa.369240, Cucsa.163540, Cucsa.046340, Cucsa.395100, Cucsa.117230, Cucsa.134830, Cucsa.172370, Cucsa.102240, Cucsa.363990, Cucsa.105970, Cucsa.378880, Cucsa.109710, Cucsa.302180, Cucsa.100480, Cucsa.247750, Cucsa.356030, Cucsa.194120,
Cucsa.326170, Cucsa.286400, Cucsa.191200, Cucsa.048780, Cucsa.133030, Cucsa.307480, Cucsa.229260, Cucsa.129580, Cucsa.306440, Cucsa.260280, Cucsa.391900, Cucsa.362410, Cucsa.062070, Cucsa.255930, Cucsa.147670, Cucsa.048630, Cucsa.072960, Cucsa.391830, Cucsa.365230, Cucsa.392770, Cucsa.235790, Cucsa.093900, Cucsa.213340, Cucsa.087640, Cucsa.132820,
Cucsa.130540, Cucsa.104160, Cucsa.350840, Cucsa.044020, Cucsa.046390, Cucsa.140700, Cucsa.366650, Cucsa.303360, Cucsa.360510, Cucsa.165190, Cucsa.067280, Cucsa.013430, Cucsa.095860, Cucsa.383760, Cucsa.361070, Cucsa.067010, Cucsa.256340, Cucsa.139590, Cucsa.274440, Cucsa.309340, Cucsa.109070, Cucsa.086400, Cucsa.254050, Cucsa.034840, Cucsa.122010,
Cucsa.148720, Cucsa.242940, Cucsa.159070, Cucsa.085620, Cucsa.002950, Cucsa.207240, Cucsa.253220, Cucsa.073110, Cucsa.174130, Cucsa.160450, Cucsa.048010, Cucsa.046300, Cucsa.201350, Cucsa.339280, Cucsa.126330, Cucsa.245730, Cucsa.280280, Cucsa.025190, Cucsa.316190, Cucsa.077060, Cucsa.047480, Cucsa.112410, Cucsa.213660, Cucsa.066640, Cucsa.241390,
Cucsa.242650, Cucsa.219800, Cucsa.180200, Cucsa.066560, Cucsa.372040, Cucsa.129340, Cucsa.201470, Cucsa.136220, Cucsa.087870, Cucsa.238160, Cucsa.242160, Cucsa.106740, Cucsa.088170, Cucsa.097210, Cucsa.325500, Cucsa.089740, Cucsa.180550, Cucsa.336950, Cucsa.219160, Cucsa.282770, Cucsa.123150, Cucsa.367010, Cucsa.280820, Cucsa.340990, Cucsa.174630,
Cucsa.064410, Cucsa.334600, Cucsa.338840, Cucsa.288550, Cucsa.140600, Cucsa.377770, Cucsa.228000, Cucsa.104100, Cucsa.165850, Cucsa.239590, Cucsa.219400, Cucsa.136340, Cucsa.150220, Cucsa.095280, Cucsa.349010, Cucsa.313210, Cucsa.338130, Cucsa.201290, Cucsa.207390, Cucsa.383270, Cucsa.071050, Cucsa.162950, Cucsa.394590, Cucsa.340770, Cucsa.059890,
Cucsa.321370, Cucsa.143470, Cucsa.240920, Cucsa.034800, Cucsa.096640, Cucsa.004220, Cucsa.393920, Cucsa.201480, Cucsa.129000, Cucsa.004550, Cucsa.148390, Cucsa.352560, Cucsa.106820, Cucsa.397340, Cucsa.090080, Cucsa.205470, Cucsa.086710, Cucsa.149980, Cucsa.045730, Cucsa.109830, Cucsa.170840, Cucsa.114770, Cucsa.247280, Cucsa.055820, Cucsa.312110,
Cucsa.302400, Cucsa.352770, Cucsa.186150, Cucsa.378680, Cucsa.249960, Cucsa.076150, Cucsa.272170, Cucsa.123310, Cucsa.202290, Cucsa.064420, Cucsa.212240, Cucsa.193330, Cucsa.114830, Cucsa.061970, Cucsa.042660, Cucsa.089460, Cucsa.284540, Cucsa.090300, Cucsa.040110, Cucsa.132290, Cucsa.098390, Cucsa.352650, Cucsa.073970, Cucsa.104270, Cucsa.280440,
Cucsa.093930, Cucsa.169450, Cucsa.258750, Cucsa.059970, Cucsa.282690, Cucsa.366400, Cucsa.162860, Cucsa.145320, Cucsa.278250, Cucsa.256710, Cucsa.253770, Cucsa.359590, Cucsa.273460, Cucsa.135840, Cucsa.165390, Cucsa.311660, Cucsa.202060, Cucsa.057630, Cucsa.147690, Cucsa.265810, Cucsa.255240, Cucsa.088670, Cucsa.033010, Cucsa.017960, Cucsa.148640,
Cucsa.362290, Cucsa.218990, Cucsa.130520, Cucsa.346060, Cucsa.257470, Cucsa.308050, Cucsa.176050, Cucsa.092240, Cucsa.077010, Cucsa.103400, Cucsa.266110, Cucsa.153400, Cucsa.088610, Cucsa.103790, Cucsa.032760, Cucsa.095330, Cucsa.185570, Cucsa.194140, Cucsa.326050, Cucsa.363700, Cucsa.128150, Cucsa.307460, Cucsa.160530, Cucsa.360740, Cucsa.126940,
Cucsa.143060, Cucsa.149610, Cucsa.172270, Cucsa.244660, Cucsa.012180, Cucsa.046760, Cucsa.182650, Cucsa.129330, Cucsa.259370, Cucsa.032050, Cucsa.123170, Cucsa.321550, Cucsa.364320, Cucsa.239300, Cucsa.075760, Cucsa.212920, Cucsa.253970, Cucsa.096390, Cucsa.107290, Cucsa.356910, Cucsa.175640, Cucsa.398740, Cucsa.235760, Cucsa.275200, Cucsa.164890,
Cucsa.108850, Cucsa.002660, Cucsa.322740, Cucsa.279000, Cucsa.252940, Cucsa.058320, Cucsa.121720, Cucsa.102570, Cucsa.094520, Cucsa.029820, Cucsa.014020, Cucsa.132830, Cucsa.022810, Cucsa.317620, Cucsa.318640, Cucsa.148830, Cucsa.124500, Cucsa.122290, Cucsa.252750, Cucsa.106900, Cucsa.152720, Cucsa.061580, Cucsa.337910, Cucsa.321560, Cucsa.359630,
Cucsa.386030, Cucsa.105810, Cucsa.251270, Cucsa.031380, Cucsa.274750, Cucsa.240980, Cucsa.308800, Cucsa.386590, Cucsa.160840, Cucsa.093860, Cucsa.212560, Cucsa.119790, Cucsa.364920, Cucsa.175870, Cucsa.160950, Cucsa.089810, Cucsa.132890, Cucsa.320300, Cucsa.121420, Cucsa.250210, Cucsa.124280, Cucsa.310530, Cucsa.352360, Cucsa.137590, Cucsa.298500,
Cucsa.032230, Cucsa.300700, Cucsa.225670, Cucsa.121450, Cucsa.320940, Cucsa.095490, Cucsa.364060, Cucsa.101990, Cucsa.121840, Cucsa.321010, Cucsa.258870, Cucsa.142400, Cucsa.291650, Cucsa.174360, Cucsa.395860, Cucsa.178950, Cucsa.356780, Cucsa.227400, Cucsa.165980, Cucsa.049830, Cucsa.149130, Cucsa.115600, Cucsa.185490, Cucsa.342620, Cucsa.242380,
Cucsa.088040, Cucsa.339120, Cucsa.219290, Cucsa.391780, Cucsa.132450, Cucsa.163050, Cucsa.325770, Cucsa.228280, Cucsa.059360, Cucsa.139300, Cucsa.310750, Cucsa.219590, Cucsa.050910, Cucsa.139500, Cucsa.273010, Cucsa.339310, Cucsa.338430, Cucsa.300540, Cucsa.025340, Cucsa.219860, Cucsa.065580, Cucsa.372090, Cucsa.073050, Cucsa.393930, Cucsa.087750,
Cucsa.360420, Cucsa.049290, Cucsa.108600, Cucsa.148510, Cucsa.112400, Cucsa.113480, Cucsa.112480, Cucsa.302650, Cucsa.104040, Cucsa.011760, Cucsa.367020, Cucsa.289070, Cucsa.202070, Cucsa.176970, Cucsa.383670, Cucsa.125360, Cucsa.275840, Cucsa.103910, Cucsa.174710, Cucsa.152750, Cucsa.137540, Cucsa.238490, Cucsa.164700, Cucsa.368670, Cucsa.357380,
Cucsa.206850, Cucsa.319620, Cucsa.009180, Cucsa.090290, Cucsa.164720, Cucsa.089780, Cucsa.164680, Cucsa.194350, Cucsa.250890, Cucsa.093960, Cucsa.392050, Cucsa.357420, Cucsa.321800, Cucsa.156880, Cucsa.117770, Cucsa.114980, Cucsa.061720, Cucsa.109780, Cucsa.175410, Cucsa.356740, Cucsa.046400, Cucsa.356920, Cucsa.103860, Cucsa.027670, Cucsa.245850,
Cucsa.047150, Cucsa.180610, Cucsa.302470, Cucsa.105910, Cucsa.019590, Cucsa.085960, Cucsa.017360, Cucsa.271330, Cucsa.192970, Cucsa.166990, Cucsa.056560, Cucsa.015150, Cucsa.280950, Cucsa.384930, Cucsa.281900, Cucsa.099120, Cucsa.023980, Cucsa.219880, Cucsa.252000, Cucsa.091100, Cucsa.098330, Cucsa.201830, Cucsa.177270, Cucsa.352790, Cucsa.232370,
Cucsa.192160, Cucsa.259860, Cucsa.228240, Cucsa.218030, Cucsa.048790, Cucsa.258630, Cucsa.152860, Cucsa.004630, Cucsa.058330, Cucsa.194000, Cucsa.342450, Cucsa.089770, Cucsa.073220, Cucsa.239830, Cucsa.005380, Cucsa.045440, Cucsa.234050, Cucsa.093360, Cucsa.340420, Cucsa.335500, Cucsa.194260, Cucsa.041680, Cucsa.161140, Cucsa.268950, Cucsa.240470,
Cucsa.159370, Cucsa.241960, Cucsa.261420, Cucsa.010990, Cucsa.310470, Cucsa.182660, Cucsa.145060, Cucsa.302720, Cucsa.165640, Cucsa.177390, Cucsa.101760, Cucsa.257970, Cucsa.180650, Cucsa.002970, Cucsa.162090, Cucsa.236570, Cucsa.340610, Cucsa.201890, Cucsa.143810, Cucsa.313430, Cucsa.058140, Cucsa.129450, Cucsa.242560, Cucsa.353330, Cucsa.364660,
Cucsa.378920, Cucsa.303570, Cucsa.395430, Cucsa.043170, Cucsa.248890, Cucsa.132340, Cucsa.396060, Cucsa.138800, Cucsa.213740, Cucsa.122410, Cucsa.111540, Cucsa.105440, Cucsa.119410, Cucsa.122240, Cucsa.138870, Cucsa.083570, Cucsa.337340, Cucsa.117320, Cucsa.102840, Cucsa.197810, Cucsa.144850, Cucsa.160790, Cucsa.130800, Cucsa.164790, Cucsa.303160,
Cucsa.365460, Cucsa.368550, Cucsa.311880, Cucsa.310710, Cucsa.219480, Cucsa.284520, Cucsa.002560, Cucsa.101310, Cucsa.339340, Cucsa.073370, Cucsa.339550.1, Cucsa.366520, Cucsa.212870, Cucsa.360910, Cucsa.161450, Cucsa.104680, Cucsa.163730, Cucsa.252140, Cucsa.059770, Cucsa.081980, Cucsa.066120, Cucsa.302820, Cucsa.213010, Cucsa.094870, Cucsa.143350,
Cucsa.126160, Cucsa.022860, Cucsa.079240, Cucsa.180410, Cucsa.161730, Cucsa.177600, Cucsa.257420, Cucsa.027720, Cucsa.087560, Cucsa.182210, Cucsa.126220, Cucsa.265890, Cucsa.196450, Cucsa.053440, Cucsa.208530, Cucsa.228140, Cucsa.143440, Cucsa.218420, Cucsa.255120, Cucsa.078690, Cucsa.193200, Cucsa.147750, Cucsa.109630, Cucsa.222620, Cucsa.194400,
Cucsa.273690, Cucsa.366750, Cucsa.237570, Cucsa.323240, Cucsa.364990, Cucsa.012610, Cucsa.213350, Cucsa.325760, Cucsa.338910, Cucsa.037090, Cucsa.105710, Cucsa.319600, Cucsa.125520, Cucsa.097280, Cucsa.346000, Cucsa.273650, Cucsa.337400, Cucsa.083740, Cucsa.094450, Cucsa.111920, Cucsa.102080, Cucsa.094570, Cucsa.102480, Cucsa.353080, Cucsa.109980,
Cucsa.051200, Cucsa.078020, Cucsa.071940, Cucsa.394520, Cucsa.312100, Cucsa.307190, Cucsa.286340, Cucsa.079230, Cucsa.200660, Cucsa.308470, Cucsa.362610, Cucsa.242960.2, Cucsa.283580, Cucsa.109650, Cucsa.103160, Cucsa.147780, Cucsa.352830, Cucsa.129060, Cucsa.116190, Cucsa.005290, Cucsa.184490, Cucsa.326070, Cucsa.141650, Cucsa.184750, Cucsa.096760,
Cucsa.311170, Cucsa.153050, Cucsa.101080, Cucsa.017280, Cucsa.202160, Cucsa.168260, Cucsa.337240, Cucsa.102580, Cucsa.052750, Cucsa.355960, Cucsa.025390, Cucsa.178170, Cucsa.385240, Cucsa.259800, Cucsa.338730, Cucsa.251320, Cucsa.176150, Cucsa.090970, Cucsa.059100, Cucsa.266090, Cucsa.261740, Cucsa.320670, Cucsa.255290, Cucsa.192210, Cucsa.320100,
Cucsa.349540, Cucsa.332530, Cucsa.129700, Cucsa.088220, Cucsa.153300, Cucsa.177010, Cucsa.117210, Cucsa.162490, Cucsa.322280, Cucsa.249940, Cucsa.142360, Cucsa.360480, Cucsa.311570, Cucsa.044750, Cucsa.228340, Cucsa.359780, Cucsa.185380, Cucsa.339730, Cucsa.385030, Cucsa.109940, Cucsa.123390, Cucsa.370490, Cucsa.126960, Cucsa.165160, Cucsa.124470,
Cucsa.362450, Cucsa.077210, Cucsa.395270, Cucsa.322490, Cucsa.167530, Cucsa.361080, Cucsa.283800, Cucsa.091660, Cucsa.196340, Cucsa.172240, Cucsa.384730, Cucsa.038550, Cucsa.106790, Cucsa.031510, Cucsa.089840, Cucsa.198330, Cucsa.060530, Cucsa.150080, Cucsa.334190, Cucsa.156040, Cucsa.337370, Cucsa.268290, Cucsa.350930, Cucsa.338940, Cucsa.284670,
Cucsa.192080, Cucsa.110030, Cucsa.196290, Cucsa.116200, Cucsa.005440, Cucsa.124130, Cucsa.238230, Cucsa.147790, Cucsa.199800, Cucsa.305810, Cucsa.261770, Cucsa.321840, Cucsa.048720, Cucsa.157500, Cucsa.074430, Cucsa.102590, Cucsa.105870, Cucsa.395670, Cucsa.295120, Cucsa.365270, Cucsa.306860, Cucsa.078830.2, Cucsa.013020, Cucsa.242200, Cucsa.394490,
Cucsa.303740, Cucsa.213140, Cucsa.197440, Cucsa.169210, Cucsa.356520, Cucsa.271830, Cucsa.213810, Cucsa.095750, Cucsa.134350, Cucsa.175380, Cucsa.166230, Cucsa.342790, Cucsa.045540, Cucsa.250490, Cucsa.027540, Cucsa.011690, Cucsa.177170, Cucsa.176140, Cucsa.292850, Cucsa.016430, Cucsa.237870, Cucsa.259300, Cucsa.108590, Cucsa.370560, Cucsa.315650,
Cucsa.219410, Cucsa.132610, Cucsa.250300, Cucsa.204920, Cucsa.197650, Cucsa.341830, Cucsa.206880, Cucsa.083080, Cucsa.138970, Cucsa.307440, Cucsa.271150, Cucsa.206870, Cucsa.074300, Cucsa.068380, Cucsa.266220, Cucsa.046650, Cucsa.099390, Cucsa.197390, Cucsa.046810, Cucsa.339060, Cucsa.108020, Cucsa.042670, Cucsa.126590, Cucsa.094310, Cucsa.202250,
Cucsa.232510, Cucsa.219750, Cucsa.024040, Cucsa.005270, Cucsa.356140, Cucsa.384720, Cucsa.249290, Cucsa.356230, Cucsa.232360, Cucsa.179660, Cucsa.129290, Cucsa.140340, Cucsa.322200, Cucsa.077080, Cucsa.095030, Cucsa.044110, Cucsa.103150, Cucsa.198250, Cucsa.322450, Cucsa.378840, Cucsa.098780, Cucsa.103880, Cucsa.245590, Cucsa.320190, Cucsa.312340,
Cucsa.185710, Cucsa.055360, Cucsa.090730, Cucsa.161160, Cucsa.365160, Cucsa.054550, Cucsa.235510, Cucsa.025120, Cucsa.325730, Cucsa.146550, Cucsa.257250, Cucsa.132970, Cucsa.388800, Cucsa.320510, Cucsa.216930, Cucsa.174700, Cucsa.205090, Cucsa.362240, Cucsa.394500, Cucsa.308040, Cucsa.392070, Cucsa.126130, Cucsa.185200, Cucsa.235670, Cucsa.063680,
Cucsa.048250, Cucsa.218190, Cucsa.094330, Cucsa.091370, Cucsa.385290, Cucsa.069200, Cucsa.162760, Cucsa.040350, Cucsa.219300, Cucsa.298560, Cucsa.331920, Cucsa.114870, Cucsa.001830, Cucsa.032450, Cucsa.124820, Cucsa.127130, Cucsa.254840, Cucsa.001340, Cucsa.013930, Cucsa.087520, Cucsa.363180, Cucsa.351000, Cucsa.194360, Cucsa.119200, Cucsa.043800,
Cucsa.297710, Cucsa.285260, Cucsa.094750, Cucsa.137630, Cucsa.014050, Cucsa.192150, Cucsa.172340, Cucsa.103840, Cucsa.143230, Cucsa.178660, Cucsa.079450, Cucsa.207630, Cucsa.303750, Cucsa.043520, Cucsa.282060, Cucsa.355930, Cucsa.282740, Cucsa.074450, Cucsa.248580, Cucsa.153350, Cucsa.258940, Cucsa.174140, Cucsa.341050, Cucsa.130730, Cucsa.300100,
Cucsa.301780, Cucsa.043090, Cucsa.086210, Cucsa.098480, Cucsa.189370, Cucsa.157800, Cucsa.342910, Cucsa.253530, Cucsa.175930, Cucsa.073120, Cucsa.280210, Cucsa.213150, Cucsa.357440, Cucsa.210180, Cucsa.078600, Cucsa.062060, Cucsa.375470, Cucsa.350940, Cucsa.014300, Cucsa.323010, Cucsa.047190, Cucsa.240680, Cucsa.123330, Cucsa.325260, Cucsa.379660,
Cucsa.196280, Cucsa.265700, Cucsa.360530, Cucsa.257580, Cucsa.034460, Cucsa.138790, Cucsa.249950, Cucsa.014000, Cucsa.149140, Cucsa.011490, Cucsa.043240, Cucsa.084000, Cucsa.103040, Cucsa.096430, Cucsa.172880, Cucsa.193090, Cucsa.198370, Cucsa.259070, Cucsa.061600, Cucsa.107200, Cucsa.097760, Cucsa.052580, Cucsa.383040, Cucsa.152060, Cucsa.393880,
Cucsa.115890, Cucsa.256700, Cucsa.089760, Cucsa.111610, Cucsa.088580, Cucsa.205570, Cucsa.092480, Cucsa.132390, Cucsa.018290, Cucsa.058070, Cucsa.124510, Cucsa.275740, Cucsa.286060, Cucsa.257560, Cucsa.357630, Cucsa.096900, Cucsa.124770, Cucsa.124050, Cucsa.135860, Cucsa.053690, Cucsa.162370, Cucsa.258800, Cucsa.091540, Cucsa.197680, Cucsa.133050,
Cucsa.281620, Cucsa.077600, Cucsa.298790, Cucsa.397930, Cucsa.047540, Cucsa.336880, Cucsa.174510, Cucsa.102900, Cucsa.368410, Cucsa.178410, Cucsa.135150, Cucsa.101640, Cucsa.153390, Cucsa.322470, Cucsa.109800, Cucsa.126410, Cucsa.158480, Cucsa.241600, Cucsa.388740, Cucsa.298430, Cucsa.108270, Cucsa.337380, Cucsa.207290, Cucsa.130580, Cucsa.049960,
Cucsa.259920, Cucsa.337600, Cucsa.241020, Cucsa.239410, Cucsa.167550, Cucsa.103350, Cucsa.238390, Cucsa.148410, Cucsa.172680, Cucsa.175690, Cucsa.143170, Cucsa.285560, Cucsa.111890, Cucsa.149230, Cucsa.097510, Cucsa.379880, Cucsa.085600, Cucsa.188130, Cucsa.343160, Cucsa.078130, Cucsa.311510, Cucsa.079030, Cucsa.108760, Cucsa.090370, Cucsa.280880,
Cucsa.284910, Cucsa.101390, Cucsa.101380, Cucsa.272220, Cucsa.130510, Cucsa.122890, Cucsa.040340, Cucsa.101860, Cucsa.279010, Cucsa.076040, Cucsa.251520, Cucsa.301800, Cucsa.121870, Cucsa.129680, Cucsa.098160, Cucsa.143860, Cucsa.346280, Cucsa.088400, Cucsa.148240, Cucsa.349160, Cucsa.248340, Cucsa.100930, Cucsa.201360, Cucsa.112440, Cucsa.253690,
Cucsa.151860, Cucsa.352720, Cucsa.075690, Cucsa.031390, Cucsa.058350, Cucsa.059680, Cucsa.119140, Cucsa.166320, Cucsa.313020, Cucsa.168270, Cucsa.242340, Cucsa.129200, Cucsa.309370, Cucsa.173580, Cucsa.178670, Cucsa.101540, Cucsa.031660, Cucsa.109580, Cucsa.057790, Cucsa.086850, Cucsa.117440, Cucsa.180640, Cucsa.292620, Cucsa.385970, Cucsa.192690,
Cucsa.310510, Cucsa.116350, Cucsa.107920, Cucsa.088990, Cucsa.130390, Cucsa.120410, Cucsa.042060, Cucsa.052790, Cucsa.172890, Cucsa.238400, Cucsa.231800, Cucsa.242850, Cucsa.045740, Cucsa.308380, Cucsa.232100, Cucsa.352350, Cucsa.386070, Cucsa.218150, Cucsa.253420, Cucsa.218020, Cucsa.358930, Cucsa.283490, Cucsa.012730, Cucsa.175920, Cucsa.343040,
Cucsa.059800, Cucsa.132370, Cucsa.254350, Cucsa.170030, Cucsa.350900, Cucsa.018360, Cucsa.291770, Cucsa.340250, Cucsa.060010, Cucsa.087960, Cucsa.288980, Cucsa.109610, Cucsa.169150, Cucsa.398080, Cucsa.281910, Cucsa.031690, Cucsa.303780, Cucsa.149490, Cucsa.236070, Cucsa.136300, Cucsa.097880, Cucsa.159630, Cucsa.337270, Cucsa.035240, Cucsa.044540,
Cucsa.386730, Cucsa.157170, Cucsa.358570, Cucsa.202490, Cucsa.022200, Cucsa.365790, Cucsa.200140, Cucsa.280690, Cucsa.084390, Cucsa.017760, Cucsa.108640, Cucsa.240760, Cucsa.140260, Cucsa.044570, Cucsa.176040, Cucsa.353800, Cucsa.381310, Cucsa.118650, Cucsa.135960, Cucsa.105330, Cucsa.170000, Cucsa.201380, Cucsa.256580, Cucsa.240630, Cucsa.208330,
Cucsa.328150, Cucsa.319610, Cucsa.365440, Cucsa.200410, Cucsa.282900, Cucsa.362170, Cucsa.157470, Cucsa.103890, Cucsa.359450, Cucsa.321050, Cucsa.088450, Cucsa.359160, Cucsa.044620, Cucsa.249900, Cucsa.213160, Cucsa.106890, Cucsa.162670, Cucsa.000290, Cucsa.146780, Cucsa.104690, Cucsa.025370, Cucsa.312210, Cucsa.207420, Cucsa.200330, Cucsa.043210,
Cucsa.337280, Cucsa.372060, Cucsa.391510, Cucsa.175770, Cucsa.189350, Cucsa.388710, Cucsa.205530, Cucsa.352130, Cucsa.143270, Cucsa.340830, Cucsa.257110, Cucsa.158550, Cucsa.365620, Cucsa.386110, Cucsa.184410, Cucsa.313230, Cucsa.303700, Cucsa.089920, Cucsa.114850, Cucsa.205740, Cucsa.002630, Cucsa.318820, Cucsa.337260, Cucsa.114160, Cucsa.042360,
Cucsa.258370, Cucsa.240190, Cucsa.153290, Cucsa.332640, Cucsa.198490, Cucsa.179740, Cucsa.388420, Cucsa.148580, Cucsa.137750, Cucsa.096830, Cucsa.059870, Cucsa.022870, Cucsa.002550, Cucsa.151770, Cucsa.063200, Cucsa.142230, Cucsa.090280, Cucsa.310290, Cucsa.391820, Cucsa.207590, Cucsa.106520, Cucsa.319830, Cucsa.124690, Cucsa.094980, Cucsa.094720,
Cucsa.273430, Cucsa.364340, Cucsa.001610, Cucsa.066830, Cucsa.372150, Cucsa.075710, Cucsa.393020, Cucsa.060070, Cucsa.163190, Cucsa.254360, Cucsa.099700, Cucsa.132190, Cucsa.180490, Cucsa.252970, Cucsa.361020, Cucsa.017260, Cucsa.201160, Cucsa.012640, Cucsa.244590, Cucsa.198840, Cucsa.378780, Cucsa.079320, Cucsa.385890, Cucsa.048710, Cucsa.242140,
Cucsa.307300, Cucsa.319530, Cucsa.072890, Cucsa.067590, Cucsa.217810, Cucsa.259980, Cucsa.165120, Cucsa.149350, Cucsa.045020, Cucsa.086780, Cucsa.153180, Cucsa.048020, Cucsa.362230, Cucsa.175460, Cucsa.260030, Cucsa.363070, Cucsa.013950, Cucsa.053960, Cucsa.072580, Cucsa.024050, Cucsa.189490, Cucsa.135680, Cucsa.285930, Cucsa.373430, Cucsa.185610,
Cucsa.266760, Cucsa.029900, Cucsa.192090, Cucsa.180120, Cucsa.089000, Cucsa.100890, Cucsa.233600, Cucsa.119880, Cucsa.385750, Cucsa.300770, Cucsa.373440.1, Cucsa.251630, Cucsa.163070, Cucsa.332310, Cucsa.079440, Cucsa.288630, Cucsa.312620, Cucsa.240360, Cucsa.205150, Cucsa.188900, Cucsa.086930, Cucsa.253540, Cucsa.177340, Cucsa.109880, Cucsa.104670,
Cucsa.001400, Cucsa.326080, Cucsa.258530, Cucsa.167160, Cucsa.228150, Cucsa.396050, Cucsa.251000, Cucsa.113020, Cucsa.314040, Cucsa.045040, Cucsa.166300, Cucsa.042490, Cucsa.048970, Cucsa.149660, Cucsa.353060, Cucsa.318590, Cucsa.160170, Cucsa.153490, Cucsa.184900, Cucsa.082250, Cucsa.181970, Cucsa.242070, Cucsa.089340, Cucsa.299490, Cucsa.399990,
Cucsa.366440, Cucsa.118990, Cucsa.370500, Cucsa.016990, Cucsa.356130, Cucsa.282110, Cucsa.112810, Cucsa.219250, Cucsa.180670, Cucsa.261210, Cucsa.382430, Cucsa.285350, Cucsa.362280, Cucsa.023230, Cucsa.146690, Cucsa.395520, Cucsa.238090, Cucsa.392390, Cucsa.060550, Cucsa.330600, Cucsa.359130, Cucsa.197190, Cucsa.118980, Cucsa.349910, Cucsa.265840,
Cucsa.126140, Cucsa.283430, Cucsa.011640, Cucsa.105580, Cucsa.254860, Cucsa.076290, Cucsa.184300, Cucsa.104730, Cucsa.395920, Cucsa.337610, Cucsa.079120, Cucsa.047740, Cucsa.302560, Cucsa.352600, Cucsa.078930, Cucsa.273850, Cucsa.219790, Cucsa.152710, Cucsa.362840, Cucsa.273500, Cucsa.083790, Cucsa.108520, Cucsa.127920, Cucsa.086630, Cucsa.300060,
Cucsa.219850, Cucsa.176200, Cucsa.179920, Cucsa.313470, Cucsa.254830, Cucsa.355580, Cucsa.086270, Cucsa.253960, Cucsa.042830, Cucsa.079850, Cucsa.198760, Cucsa.220100, Cucsa.189530, Cucsa.041660, Cucsa.002990, Cucsa.062000, Cucsa.111280, Cucsa.255310, Cucsa.365800, Cucsa.180150, Cucsa.091800, Cucsa.043630, Cucsa.088650, Cucsa.258730, Cucsa.328120,
Cucsa.121580, Cucsa.142670, Cucsa.133370, Cucsa.180130, Cucsa.101360, Cucsa.055100, Cucsa.096250, Cucsa.296080, Cucsa.151830, Cucsa.396090, Cucsa.077620, Cucsa.023660, Cucsa.232070, Cucsa.378180, Cucsa.184680, Cucsa.135880, Cucsa.031480, Cucsa.031600, Cucsa.090600, Cucsa.125460, Cucsa.197700, Cucsa.298460, Cucsa.359940, Cucsa.103500, Cucsa.334320,
Cucsa.249620, Cucsa.078370, Cucsa.181690, Cucsa.045270, Cucsa.169470, Cucsa.196430, Cucsa.323320, Cucsa.107800, Cucsa.306020, Cucsa.063690, Cucsa.127560, Cucsa.299510, Cucsa.097490, Cucsa.103270, Cucsa.117890, Cucsa.165240, Cucsa.302900, Cucsa.339290, Cucsa.385250, Cucsa.166950, Cucsa.185340, Cucsa.032200, Cucsa.077290, Cucsa.312310, Cucsa.133670,
Cucsa.094260, Cucsa.158000, Cucsa.314030, Cucsa.120950, Cucsa.285840, Cucsa.284730, Cucsa.190000, Cucsa.109530, Cucsa.135570, Cucsa.238500, Cucsa.340980, Cucsa.026880, Cucsa.192570, Cucsa.044280, Cucsa.046940, Cucsa.205340, Cucsa.280330, Cucsa.148520, Cucsa.106040, Cucsa.046410, Cucsa.394890, Cucsa.104420, Cucsa.044490, Cucsa.007270, Cucsa.089160,
Cucsa.054540, Cucsa.288640, Cucsa.094950, Cucsa.126530, Cucsa.073570, Cucsa.272410, Cucsa.284390, Cucsa.004670, Cucsa.285690, Cucsa.388530, Cucsa.189560, Cucsa.308890, Cucsa.079380, Cucsa.043440, Cucsa.182130, Cucsa.329880, Cucsa.111240, Cucsa.364160, Cucsa.304000, Cucsa.340210, Cucsa.059030, Cucsa.046450, Cucsa.192620, Cucsa.046690, Cucsa.178300,
Cucsa.106950, Cucsa.254370, Cucsa.053670, Cucsa.359530, Cucsa.372780, Cucsa.327400, Cucsa.169490

Regulon: Cucsa.127860 targets
